MapMan bin: Solute transport > carrier-mediated transport > VIT family
Species: Zostera marina
Database: MapMan bin assignment (PLAZA 5.0)
Identifier: 24.2.12
Parent bin: Solute transport > carrier-mediated transport
Child terms with annotated genes: Solute transport > carrier-mediated transport > VIT family > metal cation transporter (VIT) (1); Solute transport > carrier-mediated transport > VIT family > metal cation transporter (MEB) (1); Solute transport > carrier-mediated transport > VIT family > iron cation transporter (VTL) (7)

Solute transport > carrier-mediated transport > VIT family > metal cation transporter (VIT) (1):
- Zosma03g35830

Solute transport > carrier-mediated transport > VIT family > metal cation transporter (MEB) (1):
Zosma01g04640

Solute transport > carrier-mediated transport > VIT family > iron cation transporter (VTL) (7):
Zosma02g06550 Zosma02g15980 Zosma02g16010 Zosma02g16030 Zosma02g16040 Zosma02g16050 Zosma02g20540
